AGORA2 Staphylococcus haemolyticus R1P1: Squalene and cholesterol synthesis
Organism: Staphylococcus haemolyticus R1P1
7 reactions and 16 genes.

1. (2E,6E)-farnesyl-diphosphate diphosphate-lyase(alpha-farnesene-forming) (FDPDPL)
   Farnesyl diphosphate ⇌ alpha-Farnesene + Diphosphate  (cytosol)
   Genes: WP_016931255.1 or O5S_RS0109220

2. Hydroxymethylglutaryl CoA reductase (ir) (HMGCOARxi), EC 1.1.1.88
   2 H+ + Hydroxymethylglutaryl-CoA + 2 NADH → CoA + (R)-mevalonate + 2 NAD+  (cytosol)
   Genes: O5S_RS0109060

3. Mevalonate Kinase (ATP) Cytosol (MEVK1c)
   ATP + (R)-mevalonate → (R)-5-phosphonatomevalonate(3-) + ADP + H+  (cytosol)
   Genes: (mvk or O5S_RS0104115) or (EQ029_RS04435 or O5S_RS0106240)

4. Phosphomevalonate Kinase, Cytosol (PMEVKc)
   (R)-5-phosphonatomevalonate(3-) + ATP → (R)-5-Diphosphomevalonate + ADP  (cytosol)
   Genes: EQ029_RS10710 or O5S_RS0104125

5. Diphosphomevalonate Decarboxylase, Cytosol (DPMVDc)
   (R)-5-Diphosphomevalonate + ATP → ADP + CO2 + Isopentenyl diphosphate + phosphate  (cytosol)
   Genes: (WP_011276656.1 or O5S_RS0104120) or WP_011275429.1

6. Isopentenyl-Diphosphate D-Isomerase (IPDDI), EC 5.3.3.2
   Isopentenyl diphosphate ⇌ Dimethylallyl diphosphate  (cytosol)
   Genes: O5S_RS0100470 or O5S_RS0107530

7. Hydroxymethylglutaryl CoA synthase (HMGCOAS), EC 2.3.3.10
   CoA + H+ + Hydroxymethylglutaryl-CoA ⇌ Acetoacetyl-CoA + Acetyl-CoA + H2O  (cytosol)
   Genes: WP_011274833.1 or O5S_RS0109050